ecModel (Yeast-Species-GEMs, ec_Schizosaccharomyces_pombe_GEM): Exchange and demand reactions
Organism: Schizosaccharomyces pombe
492 reactions.

Boundary reactions, extracellular, leaves the system: (1->3)-beta-D-glucan; (R)-carnitine; (R)-lactate; (R)-mevalonate; (R)-pantothenate; (R,R)-2,3-butanediol; (S)-3-methyl-2-oxopentanoate; (S)-lactate; (S)-malate; 1-(sn-glycero-3-phospho)-1D-myo-inositol; 1-acylglycerophosphocholine; 2'-deoxyadenosine; 2'-deoxyguanosine; 2'-deoxyinosine; 2'-deoxyuridine; 2-isopropylmalate; 2-methylbutanal; 2-methylbutanol; 2-methylbutyl acetate; 2-oxoglutarate; 2-phenylethanol; 3-methylbutanal; 4-aminobenzoate; 5-aminolevulinate; 5-formyltetrahydrofolic acid; 7,8-diaminononanoate; 8-amino-7-oxononanoate; 9H-xanthine; acetaldehyde; acetate; adenine; adenosine 3',5'-bismonophosphate; adenosine; allantoate; allantoin; trehalose; alpha-D-glucosamine 6-phosphate; ammonium; biotin; carbon dioxide; choline; citrate; cytidine; cytosine; D-arabinose; D-fructose; D-galactose; D-galacturonate; D-glucitol; D-mannose; D-ribose; D-xylose; decanoate; deoxycytidine; dTTP; episterol; ergosterol; ethanol; ethanolamine; ethyl acetate; fecosterol; FMN; folate; formate; fumarate; gamma-aminobutyrate; glutathione disulfide; glutathione; glycerol; L-glycine; glycolaldehyde; glyoxylate; guanine; guanosine; H+; hexadecanal; hypoxanthine; indol-3-ylacetaldehyde; inosine; iron(2+); isoamyl acetate; isoamylol; isobutanol; isobutyl acetate; isobutyraldehyde; L-alanine; L-arabinitol; L-arabinose; L-arginine; L-asparagine; L-aspartate; L-cysteine; L-glucitol; L-glutamate; L-glutamine; L-histidine; L-homoserine; L-isoleucine; L-leucine; L-lysine; L-methionine; L-phenylalanine; L-proline; L-serine; L-sorbose; L-threonine; L-tryptophan; L-tyrosine; L-valine; lanosterol; laurate; maltose; myo-inositol; N,N'-diformyldityrosine; nicotinate; NMN; octanoate; ornithine; oxaloacetate; palmitate; palmitoleate; pectin; phenethyl acetate; phenylacetaldehyde; phosphate; potassium; putrescine; pyridoxine; pyruvate; riboflavin; S-adenosyl-L-methionine; S-methyl-L-methionine; sn-glycero-3-phosphocholine; sodium; spermidine; spermine; stearate; succinate; sucrose; sulphate; sulphite; taurine; TDP; thiamine; TMP; thymidine; tryptophol; uracil; urea; uridine.

Boundary reactions, extracellular, leaves the system: H2O; xanthosine; xylitol; zymosterol; 14-demethyllanosterol; ergosta-5,7,22,24(28)-tetraen-3beta-ol; butyrate; hexanoate; oleate; myristate; raffinose; melibiose; cysteamine; methanol; Ala-Gly; 3-oxalomalate(3-); 6-O-alpha-D-glucopyranosyl-D-fructofuranose; 5-dehydro-D-gluconate; D-tagatose; turanose; D-glucose 6-phosphate; alpha-maltotriose; D-glucose 1-phosphate; methyl alpha-D-glucopyranoside; D-Glucosamine; glycerone; Ala-Gln; Ala-Leu; Gly-Gln; Ala-His; Gly-Asn; Ala-Glu; Gly-Met; Ala-Asp; Gly-Glu; Ala-Thr; Met-Ala; L-citrulline; 2-aminobutanoate; choline phosphate; glycerol 1-phosphate; 2-phospho-D-glyceric acid; GMP; 3-phospho-serine; O-phosphonatooxy-D-serine(2-); diphosphate; triphosphate; phosphoenolpyruvate; N(omega)-phospho-L-arginine; carbamoyl phosphate; O-phosphoethanolamine; cysteamine S-phosphate; guanosine 2'-monophosphate; glycerol 2-phosphate(2-); 3'-GMP; 2-phosphoglycolate; 6-phospho-D-gluconate; D-mannose 6-phosphate; 2',3'-cyclic GMP; O(4)-phospho-L-tyrosine; O-phospho-L-threonine; 3-phosphonato-D-glycerate(3-); adenosine 2'-phosphate; 3'-AMP; 2',3'-cyclic AMP; D-mannose 1-phosphate; AMP; N(alpha)-acetyl-L-methionine; L-Methionine S-oxide; 3-sulfino-L-alanine; N-acetyl-L-cysteine; L-cysteate; 2-hydroxyethane-1-sulfonate; acetoacetate; N-acetyl-L-glutamate; UMP; CMP; thymidine 5'-monophosphate; thymidine 3'-monophosphate; cytidine 2'-phosphate; uridine 2'-phosphate; 3'-UMP; 2',3'-cyclic CMP; 2',3'-cyclic UMP; chloride; Cu2(+); Mn(2+); Zn(2+); Mg(2+); Ca(2+).

Boundary reactions, extracellular, closed by default: bicarbonate; D-glucose; oxygen; (1->3)-beta-D-glucan; (R)-carnitine; (R)-lactate; (R)-mevalonate; (R)-pantothenate; (R,R)-2,3-butanediol; (S)-3-methyl-2-oxopentanoate; (S)-lactate; (S)-malate; 1-(sn-glycero-3-phospho)-1D-myo-inositol; 1-acylglycerophosphocholine; 2'-deoxyadenosine; 2'-deoxyguanosine; 2'-deoxyinosine; 2'-deoxyuridine; 2-isopropylmalate; 2-methylbutanal; 2-methylbutanol; 2-methylbutyl acetate; 2-oxoglutarate; 2-phenylethanol; 3-methylbutanal; 4-aminobenzoate; 5-aminolevulinate; 5-formyltetrahydrofolic acid; 7,8-diaminononanoate; 8-amino-7-oxononanoate; 9H-xanthine; acetaldehyde; acetate; adenine; adenosine 3',5'-bismonophosphate; adenosine; allantoate; allantoin; trehalose; alpha-D-glucosamine 6-phosphate; bicarbonate; biotin; carbon dioxide; choline; citrate; cytidine; cytosine; D-arabinose; D-fructose; D-galactose; D-galacturonate; D-glucitol; D-mannose; D-ribose; D-xylose; decanoate; deoxycytidine; dTTP; episterol; ergosterol; ethanol; ethanolamine; ethyl acetate; fecosterol; FMN; folate; formate; fumarate; gamma-aminobutyrate; glutathione disulfide; glutathione; glycerol; L-glycine; glycolaldehyde; glyoxylate; guanine; guanosine; hexadecanal; hypoxanthine; indol-3-ylacetaldehyde; inosine; isoamyl acetate; isoamylol; isobutanol; isobutyl acetate; isobutyraldehyde; L-alanine; L-arabinitol; L-arabinose; L-arginine; L-asparagine; L-aspartate; L-cysteine; L-glucitol; L-glutamate; L-glutamine; L-histidine; L-homoserine; L-isoleucine; L-leucine; L-lysine; L-methionine; L-phenylalanine; L-proline; L-serine; L-sorbose; L-threonine; L-tryptophan; L-tyrosine; L-valine; lanosterol; laurate; maltose; myo-inositol; N,N'-diformyldityrosine; nicotinate; NMN; octanoate; ornithine; oxaloacetate; palmitate; palmitoleate; pectin; phenethyl acetate; phenylacetaldehyde; putrescine; pyridoxine; pyruvate; riboflavin; S-adenosyl-L-methionine; S-methyl-L-methionine; sn-glycero-3-phosphocholine; spermidine; spermine; stearate; succinate; sucrose; sulphite; taurine; TDP; thiamine; TMP; thymidine; tryptophol; uracil; urea; uridine; xanthosine; xylitol; zymosterol.

Boundary reactions, extracellular, closed by default: 14-demethyllanosterol; ergosta-5,7,22,24(28)-tetraen-3beta-ol; butyrate; hexanoate; oleate; myristate; raffinose; melibiose; cysteamine; methanol; Ala-Gly; 3-oxalomalate(3-); 6-O-alpha-D-glucopyranosyl-D-fructofuranose; 5-dehydro-D-gluconate; D-tagatose; turanose; D-glucose 6-phosphate; alpha-maltotriose; D-glucose 1-phosphate; methyl alpha-D-glucopyranoside; D-Glucosamine; glycerone; Ala-Gln; Ala-Leu; Gly-Gln; Ala-His; Gly-Asn; Ala-Glu; Gly-Met; Ala-Asp; Gly-Glu; Ala-Thr; Met-Ala; L-citrulline; 2-aminobutanoate; choline phosphate; glycerol 1-phosphate; 2-phospho-D-glyceric acid; GMP; 3-phospho-serine; O-phosphonatooxy-D-serine(2-); diphosphate; triphosphate; phosphoenolpyruvate; N(omega)-phospho-L-arginine; carbamoyl phosphate; O-phosphoethanolamine; cysteamine S-phosphate; guanosine 2'-monophosphate; glycerol 2-phosphate(2-); 3'-GMP; 2-phosphoglycolate; 6-phospho-D-gluconate; D-mannose 6-phosphate; 2',3'-cyclic GMP; O(4)-phospho-L-tyrosine; O-phospho-L-threonine; 3-phosphonato-D-glycerate(3-); adenosine 2'-phosphate; 3'-AMP; 2',3'-cyclic AMP; D-mannose 1-phosphate; AMP; N(alpha)-acetyl-L-methionine; L-Methionine S-oxide; 3-sulfino-L-alanine; N-acetyl-L-cysteine; L-cysteate; 2-hydroxyethane-1-sulfonate; acetoacetate; N-acetyl-L-glutamate; UMP; CMP; thymidine 5'-monophosphate; thymidine 3'-monophosphate; cytidine 2'-phosphate; uridine 2'-phosphate; 3'-UMP; 2',3'-cyclic CMP; 2',3'-cyclic UMP.

Boundary reactions, cytoplasm, leaves the system: biomass.

Boundary reactions, cytoplasm, closed by default: lipid backbone; lipid chain; biomass; lipid backbone; lipid chain.

Boundary reactions, extracellular, enters the system: ammonium; D-glucose; H+; iron(2+); oxygen; phosphate; potassium; sodium; sulphate; H2O; chloride; Cu2(+); Mn(2+); Zn(2+); Mg(2+); Ca(2+).